Putrescine degradation in Mastacembelus armatus

Class: Amine and polyamine degradation. Proteins placed by automatic annotation (unreviewed entries).

Sub-pathway: N-acetylputrescine from putrescine
Step 1 of 1: diamine N-acetyltransferase (EC 2.3.1.57). Genes: ENSMAMG00000017726.2 (A0A3Q3N287), ENSMAMG00000026991.1 (A0A7N8XYU9)
  an alkane-alpha,omega-diamine + acetyl-CoA = an N-acetylalkane-alpha,omega-diamine + CoA + H(+) [RHEA:11116]
  spermidine + acetyl-CoA = N(1)-acetylspermidine + CoA + H(+) [RHEA:28150]
  spermine + acetyl-CoA = N(1)-acetylspermine + CoA + H(+) [RHEA:33099]
Step 1 of 1: diamine N-acetyltransferase (EC 2.3.1.57). Genes: ENSMAMG00000009064.2 (A0A3Q3LT75)
  an alkane-alpha,omega-diamine + acetyl-CoA = an N-acetylalkane-alpha,omega-diamine + CoA + H(+) [RHEA:11116]
  spermine + acetyl-CoA = N(1)-acetylspermine + CoA + H(+) [RHEA:33099]
  spermidine + acetyl-CoA = N(1)-acetylspermidine + CoA + H(+) [RHEA:28150]
